Flp/Tad pili in Thalassospiraceae bacterium LMO-JJ14

Genome GCA_021555105.2 (Alphaproteobacteria); 10 of 12 orthologous groups present.

- CpaA, Flp/Tad pilus assembly peptidase CpaA/TadV (COG4960): L2D14_13360 (WNJ98854.1, 168 aa)
- CpaB, Flp/Tad pilus assembly protein CpaB/RcpC (COG3745): L2D14_13355 (WNJ98853.1, 314 aa)
- CpaC, Flp/Tad pilus assembly secretin CpaC/RcpA (COG4964): L2D14_13350 (WNJ98852.1, 473 aa)
- CpaE, Flp/Tad pilus assembly ATPase CpaE/TadZ, contains N-terminal REC/TadZ_N domain (COG4963): L2D14_13340 (WNJ98850.1, 423 aa)
- CpaF, Flp/Tad pilus assembly ATPase CpaF/TadA (COG4962): L2D14_13335 (WNJ98849.1, 546 aa)
- Flp, Flp/Tad pilus pilin protein Flp (COG3847): L2D14_13365 (WNJ98855.1, 60 aa)
- TadB, Flp/Tad pilus assembly platform protein TadB (COG4965): L2D14_13330 (WNJ98848.1, 333 aa)
- TadC, Flp/Tad pilus assembly platform protein TadC (COG2064): L2D14_13325 (WNJ98847.1, 328 aa)
- TadD, Flp/Tad pilus assembly pilotin TadD, contains TPR repeats (COG5010): L2D14_01170 (WNK00052.1, 251 aa), L2D14_13320 (WNJ98846.1, 229 aa), L2D14_14650 (WNJ99099.1, 461 aa)
- TadE, Flp/Tad pilus assembly protein TadE/TadG (TadG includes C-terminal von Willebrand factor A (vWFA) domain) (COG4961): L2D14_13370 (WNJ98856.1, 196 aa), L2D14_13375 (WNJ98857.1, 191 aa), L2D14_13380 (WNJ98858.1, 488 aa)
Not found in this genome: RcpB (COG6008), TadF (COG6007)
